S-adenosylmethioninamine biosynthesis in Caldisphaera lagunensis DSM 15908

Class: Amine and polyamine biosynthesis. Proteins placed by automatic annotation (unreviewed entries).

Sub-pathway: S-adenosylmethioninamine from S-adenosyl-L-methionine
Step 1 of 1: adenosylmethionine decarboxylase (EC 4.1.1.50). Genes: speH (Calag_0562, L0A8Y4), speH (Calag_0621, L0A932)
  S-adenosyl-L-methionine + H(+) = S-adenosyl 3-(methylsulfanyl)propylamine + CO2 [RHEA:15981]
